# Phosphonate and phosphinate metabolism - Prionailurus bengalensis (leopard cat)
KEGG pathway pbg00440
Organism: Prionailurus bengalensis (leopard cat) (Eukaryotes > Animals > Mammals > Carnivora)
Projected from a reference pathway through KEGG orthologs, so not all of it need apply to this organism.
Class: Metabolism > Metabolism of other amino acids

Reactions
* 2-Aminoethylphosphonate => CMP-2-aminoethylphosphonate. CTP + 2-Aminoethylphosphonate <=> Diphosphate + CMP-2-aminoethylphosphonate (R04247, EC 2.7.7.14). Catalysed by ethanolamine-phosphate cytidylyltransferase: PCYT2 (122485957).
* CMP-2-aminoethylphosphonate => Diacylglyceryl-2-aminoethylphosphonate. CMP-2-aminoethylphosphonate + 1,2-Diacyl-sn-glycerol <=> CMP + Diacylglyceryl-2-aminoethylphosphonate (R04920, EC 2.7.8.1). Catalysed by ethanolaminephosphotransferase: SELENOI (122497366); choline/ethanolamine phosphotransferase: CEPT1 (122480921).
* N-Trimethyl-2-aminoethylphosphonate => CMP-N-trimethyl-2-aminoethylphosphonate. CTP + N-Trimethyl-2-aminoethylphosphonate <=> Diphosphate + CMP-N-trimethyl-2-aminoethylphosphonate (R02590, EC 2.7.7.15). Catalysed by choline-phosphate cytidylyltransferase: PCYT1B (122477948), PCYT1A (122491558).
* CMP-N-trimethyl-2-aminoethylphosphonate => Diacylglyceryl-N-trimethyl-2-aminoethylphosphonate. CMP-N-trimethyl-2-aminoethylphosphonate + 1,2-Diacyl-sn-glycerol <=> CMP + Diacylglyceryl-N-trimethyl-2-aminoethylphosphonate (R04922, EC 2.7.8.2). Catalysed by diacylglycerol cholinephosphotransferase: CHPT1 (122472593); choline/ethanolamine phosphotransferase: CEPT1.
